Pentose phosphate pathway in Enterococcus faecalis V583

Class: Carbohydrate degradation. Proteins placed by automatic annotation (unreviewed entries).

Sub-pathway: D-ribulose 5-phosphate from D-glucose 6-phosphate (oxidative stage)
Step 1 of 3: glucose-6-phosphate dehydrogenase (NADP(+)) (EC 1.1.1.49); glucose-6-phosphate dehydrogenase [NAD(P)(+)] (EC 1.1.1.363). Genes: zwf (EF_1004, Q836V0)
  D-glucose 6-phosphate + NADP(+) = 6-phospho-D-glucono-1,5-lactone + NADPH + H(+) [RHEA:15841]
Step 3 of 3: phosphogluconate dehydrogenase (NADP(+)-dependent, decarboxylating) (EC 1.1.1.44). Genes: gnd (EF_1049, Q836Q9)
  6-phospho-D-gluconate + NADP(+) = D-ribulose 5-phosphate + CO2 + NADPH [RHEA:10116]
